Organism: Sanguibacter antarcticus. Proteins placed by automatic annotation (unreviewed entries).

Other members. Genes: ATL42_2992 (A0A2A9EA23)

Pathway: mycobactin biosynthesis (siderophore biosynthesis) in Sanguibacter antarcticus.
